# RNA processing > organelle machinery > post-transcriptional gene expression regulation > mitochondrial transcript stability factor (MTSF1)

Organism: Schrenkiella parvula
Source: MapMan bin assignment (PLAZA 5.0)

Genes assigned to this bin (1):
- Sp1g05440

Identifier: 16.11.5.7
Parent bin: RNA processing > organelle machinery > post-transcriptional gene expression regulation
